# Cell wall organisation > cell wall hydroxycinnamic acids > hydroxycinnamate glucosyltransferase (HCAGT)

Organism: Oryza sativa Japonica Group
Source: MapMan bin assignment (MapMan store resource 541)

Genes assigned to this bin (1):
- LOC4328553 (gallate 1-beta-glucosyltransferase 84A24)

Identifier: 21.5.2
Parent bin: Cell wall organisation > cell wall hydroxycinnamic acids
